L-arginine degradation via ADI pathway in Klenkia marina

Class: Amino-acid degradation. Proteins placed by automatic annotation (unreviewed entries).

Sub-pathway: carbamoyl phosphate from L-arginine
Step 1 of 2: arginine deiminase (EC 3.5.3.6). Genes: arcA (SAMN03159343_1050, A0A1G4XI99)
  L-arginine + H2O = L-citrulline + NH4(+) [RHEA:19597]
